One subsystem of EMBL GEMs Vagococcus teuberi DSM 21459, a genome-scale metabolic model of Vagococcus teuberi DSM 21459: 9 reactions and 6 genes.
The model file names no subsystems; reactions are grouped by the subsystem or pathway that their identifiers have in BiGG, VMH, KEGG or MetaCyc, so a group may be only a fragment of its pathway.

1. Tetrahydrodipicolinate acetyltransferase, EC 2.3.1.-, 2.3.1.89
   Acetyl-CoA + H2O + 2,3,4,5-Tetrahydrodipicolinate → Coenzyme A + N Acetyl L 2 amino 6 oxopimelate  (cytosol)

2. Acetyl L L diaminopimelate aminotransferase
   L-Glutamate + N Acetyl L 2 amino 6 oxopimelate → 2-Oxoglutarate + N6 Acetyl LL 2 6 diaminopimelate  (cytosol)
   Genes: WP_071457627.1

3. N6 acetyl LL 2 6 diaminoheptanedioate amidohydrolase
   H2O + N6 Acetyl LL 2 6 diaminopimelate ⇌ LL-2,6-Diaminoheptanedioate + Acetate  (cytosol)
   Genes: WP_071457845.1

4. 3 hydroxyisobutyrate dehydrogenase
   Nicotinamide adenine dinucleotide + 3-Hydroxy-2-methylpropanoate → H+ + Nicotinamide adenine dinucleotide - reduced + 2R 2 Methyl 3 oxopropanoate  (cytosol)

5. Imidazolonepropionase, EC 3.5.2, 3.5.2.7
   H2O + 4-Imidazolone-5-propanoate → N-Formimidoyl-L-glutamate  (cytosol)
   Genes: WP_071457287.1

6. Methylmalonate semialdehyde dehydrogenase  acylating
   Coenzyme A + Nicotinamide adenine dinucleotide + S Methylmalonate semialdehyde → CO2 + Nicotinamide adenine dinucleotide - reduced + Propanoyl-CoA  (cytosol)
   Genes: WP_071456151.1

7. Tryptophanase  L cysteine, EC 4.4.1.1, 4.4.1.28, 4.4.1.8
   L-Cysteine + H2O → H+ + Hydrogen sulfide + Ammonium + Pyruvate  (cytosol)
   Genes: WP_071456901.1

8. L methionine S oxide reductase  trdrd, EC 1.8.4.13, 1.8.4.14
   Reduced thioredoxin + L Methionine S oxide → H2O + L-Methionine + Oxidized thioredoxin  (cytosol)
   Genes: WP_071457493.1

9. L methionine S oxide reductase  H2O2
   Hydrogen peroxide + L-Methionine → H2O + L Methionine S oxide  (cytosol)
   Genes: WP_071457493.1

Subsystem: Amino acids and related molecules